Molybdopterin biosynthesis in Sclerotinia trifoliorum

Class: Cofactor biosynthesis. Proteins placed by automatic annotation (unreviewed entries).

Member: molybdopterin synthase (EC 2.8.1.12). Genes: cnxH (SCLTRI_LOCUS8805, A0A8H2ZSH1)
  2 [molybdopterin-synthase sulfur-carrier protein]-C-terminal-Gly-aminoethanethioate + cyclic pyranopterin phosphate + H2O = molybdopterin + 2 [molybdopterin-synthase sulfur-carrier protein]-C-terminal Gly-Gly + 2 H(+) [RHEA:26333]
Member: molybdopterin molybdotransferase (EC 2.10.1.1); molybdopterin adenylyltransferase (EC 2.7.7.75). Genes: SCLTRI_LOCUS8379 (A0A8H2ZU56)
  adenylyl-molybdopterin + molybdate = Mo-molybdopterin + AMP + H(+) [RHEA:35047]
  molybdopterin + ATP + H(+) = adenylyl-molybdopterin + diphosphate [RHEA:31331]
Member: molybdopterin-synthase adenylyltransferase (EC 2.7.7.80); molybdopterin synthase sulfurtransferase (EC 2.8.1.11). Genes: uba4 (SCLTRI_LOCUS1304, A0A8H2VNH0)
  [molybdopterin-synthase sulfur-carrier protein]-C-terminal Gly-Gly + ATP + H(+) = [molybdopterin-synthase sulfur-carrier protein]-C-terminal Gly-Gly-AMP + diphosphate [RHEA:43616]
  [molybdopterin-synthase sulfur-carrier protein]-C-terminal Gly-Gly-AMP + S-sulfanyl-L-cysteinyl-[cysteine desulfurase] + AH2 = [molybdopterin-synthase sulfur-carrier protein]-C-terminal-Gly-aminoethanethioate + L-cysteinyl-[cysteine desulfurase] + A + AMP + 2 H(+) [RHEA:48612]
Member: cyclic pyranopterin monophosphate synthase (EC 4.6.1.17); GTP 3',8-cyclase (EC 4.1.99.22). Genes: SCLTRI_LOCUS2781 (A0A8H2VRJ4)
  (8S)-3',8-cyclo-7,8-dihydroguanosine 5'-triphosphate = cyclic pyranopterin phosphate + diphosphate [RHEA:49580]
  GTP + AH2 + S-adenosyl-L-methionine = (8S)-3',8-cyclo-7,8-dihydroguanosine 5'-triphosphate + 5'-deoxyadenosine + L-methionine + A + H(+) [RHEA:49576]
Other members. Genes: cnxG (SCLTRI_LOCUS7826, A0A8H2VZV0)
